A KEGG organism pathway
Organism: Corynebacterium ammoniagenes (Prokaryotes > Bacteria > Actinomycetota > Corynebacterium)
Derived from the reference map by orthology, which does not show that the pathway is active here.

## Genes
CAMM_07555: uracil-DNA glycosylase [K03648; EC 3.2.2.27]
CAMM_11130: adenine glycosylase [K03575; EC 3.2.2.31]
CAMM_05380: 5-hydroxymethyluracil DNA glycosylase [K10563; EC 3.2.2.23, 4.2.99.18]
CAMM_12305: DNA glycosylase [K10563; EC 3.2.2.23, 4.2.99.18]
CAMM_09365: DNA-3-methyladenine glycosylase [K01246; EC 3.2.2.20]
CAMM_10790: 3-methyladenine DNA glycosylase [K01246; EC 3.2.2.20]
CAMM_08665: DNA methylase [K03649; EC 3.2.2.28]
CAMM_03090: exodeoxyribonuclease III [K01142; EC 3.1.11.2]
CAMM_11390: exodeoxyribonuclease III [K01142; EC 3.1.11.2]
CAMM_08005: DNA ligase [K01972; EC 6.5.1.2]

The pathway described above: Base excision repair - Corynebacterium ammoniagenes
KEGG pathway camg03410
Class: Genetic Information Processing > Replication and repair

Base excision repair (BER) is the predominant DNA damage repair pathway for the processing of small base lesions, derived from oxidation and alkylation damages. BER is normally defined as DNA repair initiated by lesion-specific DNA glycosylases and completed by either of the two sub-pathways: short-patch BER where only one nucleotide is replaced and long-patch BER where 2-13 nucleotides are replaced. Each sub-pathway of BER relies on the formation of protein complexes that assemble at the site of the DNA lesion and facilitate repair in a coordinated fashion. This process of complex formation appears to provide an increase in specificity and efficiency to the BER pathway, thereby facilitating the maintenance of genome integrity by preventing the accumulation of highly toxic repair intermediates.
